Cellular respiration > oxidative phosphorylation > cytochrome c > CCM cytochrome c maturation system (system I) > apocytochrome-heme assembly complex
Oryza sativa Japonica Group, MapMan bin assignment (MapMan store resource 541)

Identifier: 2.4.4.2.3
Parent bin: Cellular respiration > oxidative phosphorylation > cytochrome c > CCM cytochrome c maturation system (system I)
Child terms with annotated genes: Cellular respiration > oxidative phosphorylation > cytochrome c > CCM cytochrome c maturation system (system I) > apocytochrome-heme assembly complex > component CcmFc (1); Cellular respiration > oxidative phosphorylation > cytochrome c > CCM cytochrome c maturation system (system I) > apocytochrome-heme assembly complex > component CcmFn (1); Cellular respiration > oxidative phosphorylation > cytochrome c > CCM cytochrome c maturation system (system I) > apocytochrome-heme assembly complex > component CcmH (1)

Cellular respiration > oxidative phosphorylation > cytochrome c > CCM cytochrome c maturation system (system I) > apocytochrome-heme assembly complex > component CcmFc (1):
q8hcm9|q8hcm9_orysj

Cellular respiration > oxidative phosphorylation > cytochrome c > CCM cytochrome c maturation system (system I) > apocytochrome-heme assembly complex > component CcmFn (1):
- q8hcn0|q8hcn0_orysj

Cellular respiration > oxidative phosphorylation > cytochrome c > CCM cytochrome c maturation system (system I) > apocytochrome-heme assembly complex > component CcmH (1):
LOC4329000
